MapMan bin: RNA processing > organelle machinery > pre-RNA splicing > plastidial RNA splicing
Species: Zea mays
Database: MapMan bin assignment (MapMan store resource 537)
Identifier: 16.6.1.1
Parent bin: RNA processing > organelle machinery > pre-RNA splicing
Child terms with annotated genes: RNA processing > organelle machinery > pre-RNA splicing > plastidial RNA splicing > CFM-type splicing factor families (7); RNA processing > organelle machinery > pre-RNA splicing > plastidial RNA splicing > group-II intron splicing RNA helicase (RH3) (2); RNA processing > organelle machinery > pre-RNA splicing > plastidial RNA splicing > splicing factor (mTERF4) (1); RNA processing > organelle machinery > pre-RNA splicing > plastidial RNA splicing > splicing factor (THA8) (1); RNA processing > organelle machinery > pre-RNA splicing > plastidial RNA splicing > splicing factor (cPTH ) (2); RNA processing > organelle machinery > pre-RNA splicing > plastidial RNA splicing > group-II intron splicing RNA helicase (ISE2) (1); RNA processing > organelle machinery > pre-RNA splicing > plastidial RNA splicing > splicing factor (WSL4) (1); RNA processing > organelle machinery > pre-RNA splicing > plastidial RNA splicing > splicing factor (PBF2) (1); RNA processing > organelle machinery > pre-RNA splicing > plastidial RNA splicing > splicing factor (CRR16) (1); RNA processing > organelle machinery > pre-RNA splicing > plastidial RNA splicing > splicing factor (U18-L8) (1); RNA processing > organelle machinery > pre-RNA splicing > plastidial RNA splicing > mRNA processing factor (SOT5) (1); RNA processing > organelle machinery > pre-RNA splicing > plastidial RNA splicing > splicing factor (OTP51) (1); RNA processing > organelle machinery > pre-RNA splicing > plastidial RNA splicing > organelle RNA splicing factor (APO) (4); RNA processing > organelle machinery > pre-RNA splicing > plastidial RNA splicing > splicing factor (PDM3) (1); RNA processing > organelle machinery > pre-RNA splicing > plastidial RNA splicing > splicing factor (PDM4) (1); RNA processing > organelle machinery > pre-RNA splicing > plastidial RNA splicing > splicing factor (HPE1) (1); RNA processing > organelle machinery > pre-RNA splicing > plastidial RNA splicing > trans-splicing factor (EMB2654) (1); RNA processing > organelle machinery > pre-RNA splicing > plastidial RNA splicing > trans-splicing factor (PPR4) (1); RNA processing > organelle machinery > pre-RNA splicing > plastidial RNA splicing > maturase (MatK) (2); RNA processing > organelle machinery > pre-RNA splicing > plastidial RNA splicing > ribonuclease (RNC1) (1); RNA processing > organelle machinery > pre-RNA splicing > plastidial RNA splicing > basal splicing factor (WTF1) (1)

RNA processing > organelle machinery > pre-RNA splicing > plastidial RNA splicing > CFM-type splicing factor families (7):
LOC100126359, LOC100126360, LOC100194294, LOC109939195, LOC541812, LOC541870, LOC542118

RNA processing > organelle machinery > pre-RNA splicing > plastidial RNA splicing > group-II intron splicing RNA helicase (RH3) (2):
LOC100193526 RH3B

RNA processing > organelle machinery > pre-RNA splicing > plastidial RNA splicing > splicing factor (mTERF4) (1):
LOC100283286

RNA processing > organelle machinery > pre-RNA splicing > plastidial RNA splicing > splicing factor (THA8) (1):
- LOC100276080 (uncharacterized LOC100276080)

RNA processing > organelle machinery > pre-RNA splicing > plastidial RNA splicing > splicing factor (cPTH ) (2):
- LOC100281887 (peptidyl-tRNA hydrolase)
- LOC103630687 (peptidyl-tRNA hydrolase, mitochondrial)

RNA processing > organelle machinery > pre-RNA splicing > plastidial RNA splicing > group-II intron splicing RNA helicase (ISE2) (1):
- LOC103627701 (DExH-box ATP-dependent RNA helicase DExH15 chloroplastic)

RNA processing > organelle machinery > pre-RNA splicing > plastidial RNA splicing > splicing factor (WSL4) (1):
- LOC100273089 (Pentatricopeptide repeat-containing protein)

RNA processing > organelle machinery > pre-RNA splicing > plastidial RNA splicing > splicing factor (PBF2) (1):
- Zm00001d031526

RNA processing > organelle machinery > pre-RNA splicing > plastidial RNA splicing > splicing factor (CRR16) (1):
LOC100382076

RNA processing > organelle machinery > pre-RNA splicing > plastidial RNA splicing > splicing factor (U18-L8) (1):
LOC103631773

RNA processing > organelle machinery > pre-RNA splicing > plastidial RNA splicing > mRNA processing factor (SOT5) (1):
LOC103636169

RNA processing > organelle machinery > pre-RNA splicing > plastidial RNA splicing > splicing factor (OTP51) (1):
- LOC100382871 (uncharacterized LOC100382871)

RNA processing > organelle machinery > pre-RNA splicing > plastidial RNA splicing > organelle RNA splicing factor (APO) (4):
LOC100383040, LOC100194271, LOC100276440, LOC107521954

RNA processing > organelle machinery > pre-RNA splicing > plastidial RNA splicing > splicing factor (PDM3) (1):
LOC100191386

RNA processing > organelle machinery > pre-RNA splicing > plastidial RNA splicing > splicing factor (PDM4) (1):
LOC100383512

RNA processing > organelle machinery > pre-RNA splicing > plastidial RNA splicing > splicing factor (HPE1) (1):
- LOC100276961 (uncharacterized LOC100276961)

RNA processing > organelle machinery > pre-RNA splicing > plastidial RNA splicing > trans-splicing factor (EMB2654) (1):
- LOC100383403 (uncharacterized LOC100383403)

RNA processing > organelle machinery > pre-RNA splicing > plastidial RNA splicing > trans-splicing factor (PPR4) (1):
LOC732779

RNA processing > organelle machinery > pre-RNA splicing > plastidial RNA splicing > maturase (MatK) (2):
matK, grmzm5g836994

RNA processing > organelle machinery > pre-RNA splicing > plastidial RNA splicing > ribonuclease (RNC1) (1):
LOC100125654

RNA processing > organelle machinery > pre-RNA splicing > plastidial RNA splicing > basal splicing factor (WTF1) (1):
- LOC100277394 (what's this factor1)
